Streptomycin biosynthesis in Drosophila yakuba
Subsystem of Path2Models BMID000000140701, a genome-scale metabolic model of Drosophila yakuba. It holds 2 reactions and 9 genes.
The model assigns no subsystems; reactions are grouped by the KEGG pathway of their KEGG reaction, so a group may be only a fragment of its pathway. Arrows are two-way because the pipeline did not curate directions.

reaction | equation | compartment | EC | gene rule | PMID
MNXR60386_i: 1D-myo-inositol-3-phosphate lyase (isomerizing) | beta-D-glucose 6-phosphate(2-) <-> 1D-myo-inositol 3-phosphate(2-) | intracellular | 5.5.1.4 | Inos | -
MNXR3546_i: 1D-myo-Inositol 3-phosphate phosphohydrolase | H2O + 1D-myo-inositol 3-phosphate(2-) <-> myo-inositol + phosphate | intracellular | 3.1.3.25 | LOC6524589 or LOC6539536 or LOC6539535 or Dyak_GE22875 or Dyak_GE22876 or LOC6539538 or Dyak_GE22962 or Dyak_GE22963 | -